One subsystem of Gut microbiome atlas model msp_1577, a genome-scale metabolic model of unclassified Clostridiales 5 (metagenomic species pangenome msp_1577): 5 reactions.
The model file names no subsystems; reactions are grouped by the subsystem or pathway that their identifiers have in BiGG, VMH, KEGG or MetaCyc, so a group may be only a fragment of its pathway.

reaction | equation | compartment | EC | gene rule | PMID
Nitrile aminohydrolase | 2 H2O + R-CN ⇌ NH3 + Carboxylic acid | cytosol | 3.5.5.1, 3.5.5.2, 3.5.5.5, 3.5.5.7 | - | -
ATP:carbamate phosphotransferase | ADP + Carbamoylphosphate → ATP + H+ + Carbamate | cytosol | 2.7.2.2 | - | -
ethylnitronate:oxygen 2-oxidoreductase (nitrite-forming) | O2 + FMNH2 + Ethylnitronate → H2O + FMN + Acetaldehyde + Nitrite | cytosol | 1.13.12.16 | - | -
Ferrocytochrome-c:oxygen oxidoreductase | 2 H+ + Nitrite + Cytochrome c2+ → H2O + Cytochrome c3+ + NO | cytosol | 1.7.2.1 | - | -
ammonia:ferricytochrome-c oxidoreductase | 2 H2O + NH3 + 6 Cytochrome c3+ → 8 H+ + Nitrite + 6 Cytochrome c2+ | cytosol | 1.7.2.2 | - | -

Subsystem: Nitrogen metabolism